5-phospho-alpha-D-ribose 1-diphosphate biosynthesis in Actinomadura madurae

Class: Metabolic intermediate biosynthesis. Proteins placed by automatic annotation (unreviewed entries).

Sub-pathway: 5-phospho-alpha-D-ribose 1-diphosphate from D-ribose 5-phosphate (route I)
Step 1 of 1: ribose-phosphate diphosphokinase (EC 2.7.6.1). Genes: prs (SAMN04489713_103425, A0A1I5CXX8)
  D-ribose 5-phosphate + ATP = 5-phospho-alpha-D-ribose 1-diphosphate + AMP + H(+) [RHEA:15609]
